1-deoxy-D-xylulose 5-phosphate biosynthesis in Neisseria chenwenguii

Class: Metabolic intermediate biosynthesis. Proteins placed by automatic annotation (unreviewed entries).

Sub-pathway: 1-deoxy-D-xylulose 5-phosphate from D-glyceraldehyde 3-phosphate and pyruvate
Step 1 of 1: 1-deoxy-D-xylulose-5-phosphate synthase (EC 2.2.1.7). Genes: dxs (BG910_03965, A0A220S0N3)
  D-glyceraldehyde 3-phosphate + pyruvate + H(+) = 1-deoxy-D-xylulose 5-phosphate + CO2 [RHEA:12605]
